Pyruvate fermentation to lactate in Paenibacillus glacialis

Class: Fermentation. Proteins placed by automatic annotation (unreviewed entries).

Sub-pathway: (S)-lactate from pyruvate
Step 1 of 1: L-lactate dehydrogenase (EC 1.1.1.27). Genes: ldh (PGLA_13985, A0A168KFH1)
  (S)-lactate + NAD(+) = pyruvate + NADH + H(+) [RHEA:23444]
